Propanoate metabolism - Aerococcus viridans
KEGG pathway avs00640
Organism: Aerococcus viridans (Prokaryotes > Bacteria > Bacilli > Aerococcus)
The steps and any description are KEGG's general ones. This genome's genes are matched to them by orthology.
Class: Metabolism > Carbohydrate metabolism

Reactions
- 2-Methylcitrate => (Z)-But-2-ene-1,2,3-tricarboxylate. 2-Methylcitrate <=> (Z)-But-2-ene-1,2,3-tricarboxylate + H2O (R04424, EC 4.2.1.79). Catalysed by 2-methylcitrate dehydratase: AWM76_01345.
- Propanoyl phosphate <=> Propanoyl-CoA. Propanoyl-CoA + Orthophosphate <=> Propanoyl phosphate + CoA (R00921, EC 2.3.1.8). Catalysed by phosphate acetyltransferase: eutD (AWM76_06500).
- 2-Oxobutanoate <=> Propanoyl-CoA. 2-Oxobutanoate + CoA <=> Propanoyl-CoA + Formate (R06987, EC 2.3.1.54). Catalysed by formate C-acetyltransferase: AWM76_07045.
- Enzyme N6-(dihydrolipoyl)lysine => Enzyme N6-(lipoyl)lysine. Enzyme N6-(dihydrolipoyl)lysine + NAD+ <=> Enzyme N6-(lipoyl)lysine + NADH + H+ (R07618, EC 1.8.1.4). Catalysed by dihydrolipoyl dehydrogenase: AWM76_07760.
- Propanoate <=> Propanoyl-CoA. Acetyl-CoA + Propanoate <=> Acetate + Propanoyl-CoA (R00928, EC 2.8.3.1). Catalysed by propionate CoA-transferase: AWM76_09185.
- Propanoate <=> Propanoyl phosphate. ATP + Propanoate <=> ADP + Propanoyl phosphate (R01353, EC 2.7.2.1). Catalysed by acetate kinase: AWM76_04185.
- Acetyl-CoA => Malonyl-CoA. ATP + Acetyl-CoA + HCO3- <=> ADP + Orthophosphate + Malonyl-CoA (R00742, EC 6.4.1.2). Catalysed by acetyl-CoA carboxylase, biotin carboxylase subunit: AWM76_04880, AWM76_05040; acetyl-CoA carboxylase carboxyl transferase subunit alpha: AWM76_05050; acetyl-CoA carboxylase carboxyl transferase subunit beta: AWM76_05045; acetyl-CoA carboxylase biotin carboxyl carrier protein: AWM76_04875, AWM76_05030.
- 2-Hydroxybutanoic acid <=> 2-Oxobutanoate. 2-Hydroxybutanoic acid + NAD+ <=> 2-Oxobutanoate + NADH + H+ (R01000, EC 1.1.1.27). Catalysed by L-lactate dehydrogenase: AWM76_00030, AWM76_01805.
- Glycerone phosphate => Methylglyoxal. Glycerone phosphate <=> Methylglyoxal + Orthophosphate (R01016, EC 4.2.3.3). Catalysed by methylglyoxal synthase: AWM76_06190.
- Hydroxyacetone => Propane-1,2-diol. Propane-1,2-diol + NAD+ <=> Hydroxyacetone + NADH + H+ (R10717, EC 1.1.1.6). Catalysed by glycerol dehydrogenase: AWM76_09845.
- (S)-Lactaldehyde <=> Methylglyoxal. (S)-Lactaldehyde + NAD+ <=> Methylglyoxal + NADH + H+ (R10715, EC 1.1.1.6). Catalysed by glycerol dehydrogenase: AWM76_09845.
- (S)-Lactate <=> Lactoyl-CoA. Lactoyl-CoA + Propanoate <=> (S)-Lactate + Propanoyl-CoA (R01449, EC 2.8.3.1). Catalysed by propionate CoA-transferase: AWM76_09185.
